Organism: Canis familiaris

Inferred computationally, by protein orthology, from the curated human pathway; names of forms and residue numbers follow that pathway's proteins.

Steps:

1. Loading of GABA into clathrin sculpted GABA transport vesicle lumen
GABA [cytosol] => GABA [clathrin-sculpted gamma-aminobutyric acid transport vesicle lumen]
Catalyst: SLC32A1 [clathrin-sculpted gamma-aminobutyric acid transport vesicle membrane], amino acid transmembrane transporter activity
Where:
  GABA = gamma-aminobutyric acid zwitterion
Evidence (PubMed): 12750892
Follows, from another pathway: GAT1-3 mediate Na+/Cl- dependent GABA transport; SLC6A12 (BGT-1)-mediated uptake of GABA and betaine; Synthesis of GABA by GAD2

Participating genes (sub-pathways included) (8): ABAT, ALDH5A1, GAD2, SLC32A1, SLC6A1, SLC6A11, SLC6A12, SLC6A13

Pathway: GABA synthesis, release, reuptake and degradation
Reactome R-CFA-888590

Parent pathway: Neurotransmitter release cycle
Contains the pathways:
- GABA synthesis
- Reuptake of GABA
- Degradation of GABA

Evidence (PubMed): 16787421, 19428801